# Lipid metabolism > glycerolipid biosynthesis > phosphatidate > mitochondrial lysophosphatidate biosynthesis > glycerol-3-phosphate acyltransferase (GPAT1-3)

Organism: Olea europaea
Source: MapMan bin assignment (PLAZA 5.0)

Genes assigned to this bin (2):
- Oeu000060.1
- Oeu040039.1

Identifier: 5.2.1.3.1
Parent bin: Lipid metabolism > glycerolipid biosynthesis > phosphatidate > mitochondrial lysophosphatidate biosynthesis
